DTDP-L-rhamnose biosynthesis in Chromobacterium violaceum ATCC 12472

Class: Carbohydrate biosynthesis. Proteins placed by automatic annotation (unreviewed entries).

Member: dTDP-4-dehydrorhamnose 3,5-epimerase (EC 5.1.3.13). Genes: rfbC (CV_4013, Q7NQX2)
  dTDP-4-dehydro-6-deoxy-alpha-D-glucose = dTDP-4-dehydro-beta-L-rhamnose [RHEA:16969]
Member: dTDP-4-dehydrorhamnose reductase (EC 1.1.1.133). Genes: rfbD (CV_4011, Q7NQX4)
  dTDP-beta-L-rhamnose + NADP(+) = dTDP-4-dehydro-beta-L-rhamnose + NADPH + H(+) [RHEA:21796]
